Organism: Mesobaculum littorinae. Proteins placed by automatic annotation (unreviewed entries).

Sub-pathway: glycine from L-serine
Step 1 of 1: glycine hydroxymethyltransferase (EC 2.1.2.1). Genes: glyA (EKE94_05710, A0A438AI57)
  (6R)-5,10-methylene-5,6,7,8-tetrahydrofolate + glycine + H2O = (6S)-5,6,7,8-tetrahydrofolate + L-serine [RHEA:15481]

Pathway: glycine biosynthesis (amino-acid biosynthesis) in Mesobaculum littorinae.
